Polypeptide chain elongation in Meridianimarinicoccus aquatilis

Class: Protein biosynthesis. Proteins placed by automatic annotation (unreviewed entries).

Other members. Genes: efp (E2L05_12110, A0A4R6ASH9)
